Phosphatidylethanolamine biosynthesis in Segatella baroniae F0067

Class: Phospholipid metabolism. Proteins placed by automatic annotation (unreviewed entries).

Sub-pathway: phosphatidylethanolamine from CDP-diacylglycerol
Step 2 of 2: phosphatidylserine decarboxylase (EC 4.1.1.65). Genes: psd (HMPREF9135_0247, U2P8N6)
  a 1,2-diacyl-sn-glycero-3-phospho-L-serine + H(+) = a 1,2-diacyl-sn-glycero-3-phosphoethanolamine + CO2 [RHEA:20828]
